Organism: Circaetus pectoralis. Proteins placed by automatic annotation (unreviewed entries).

Member: phosphatidylinositol-4,5-bisphosphate 3-kinase (EC 2.7.1.153); non-specific serine/threonine protein kinase (EC 2.7.11.1); phosphatidylinositol 3-kinase (EC 2.7.1.137); phosphatidylinositol-4-phosphate 3-kinase (EC 2.7.1.154). Genes: Pik3cg (CIRPEC_R04751, A0A7L3ZFF9)
  a 1,2-diacyl-sn-glycero-3-phospho-(1D-myo-inositol-4,5-bisphosphate) + ATP = a 1,2-diacyl-sn-glycero-3-phospho-(1D-myo-inositol-3,4,5-trisphosphate) + ADP + H(+) [RHEA:21292]
  L-seryl-[protein] + ATP = O-phospho-L-seryl-[protein] + ADP + H(+) [RHEA:17989]
  a 1,2-diacyl-sn-glycero-3-phospho-(1D-myo-inositol) + ATP = a 1,2-diacyl-sn-glycero-3-phospho-(1D-myo-inositol-3-phosphate) + ADP + H(+) [RHEA:12709]
  a 1,2-diacyl-sn-glycero-3-phospho-(1D-myo-inositol 4-phosphate) + ATP = a 1,2-diacyl-sn-glycero-3-phospho-(1D-myo-inositol-3,4-bisphosphate) + ADP + H(+) [RHEA:18373]
Member: phosphatidylinositol-4,5-bisphosphate 3-kinase (EC 2.7.1.153); phosphatidylinositol 3-kinase (EC 2.7.1.137). Genes: Pik3cd (CIRPEC_R13575, A0A7L3ZLX5)
  a 1,2-diacyl-sn-glycero-3-phospho-(1D-myo-inositol-4,5-bisphosphate) + ATP = a 1,2-diacyl-sn-glycero-3-phospho-(1D-myo-inositol-3,4,5-trisphosphate) + ADP + H(+) [RHEA:21292]
  1-octadecanoyl-2-(5Z,8Z,11Z,14Z)-eicosatetraenoyl-sn-glycero-3-phospho-1D-myo-inositol 4,5-bisphosphate + ATP = 1-octadecanoyl-2-(5Z,8Z,11Z,14Z-eicosatetraenoyl)-sn-glycero-3-phospho-(1D-myo-inositol 3,4,5-triphosphate) + ADP + H(+) [RHEA:43396]
  a 1,2-diacyl-sn-glycero-3-phospho-(1D-myo-inositol) + ATP = a 1,2-diacyl-sn-glycero-3-phospho-(1D-myo-inositol-3-phosphate) + ADP + H(+) [RHEA:12709]

Pathway: phosphatidylinositol phosphate biosynthesis (phospholipid metabolism) in Circaetus pectoralis.
